One subsystem of EMBL GEMs Desulfacinum hydrothermale DSM 13146, a genome-scale metabolic model of Desulfacinum hydrothermale DSM 13146: 7 reactions and 5 genes.
The model file names no subsystems; reactions are grouped by the subsystem or pathway that their identifiers have in BiGG, VMH, KEGG or MetaCyc, so a group may be only a fragment of its pathway.

reaction | equation | compartment | EC | gene rule | PMID
Carbamate kinase | ATP + CO2 + Ammonium <=> ADP + Carbamoyl phosphate + 2 H+ | cytosol | 2.7.2.2 | WP_084057565.1 | -
GLYCL 2 | CO2 + 5,10-Methylenetetrahydrofolate + NADH + Ammonium => Glycine + NAD+ + 5,6,7,8-Tetrahydrofolate | cytosol | 2.1.2.10 | WP_084058998.1 | -
Nitrate reductase (Ubiquinol-8) | Ubiquinol-8 [cytosol] + Nitrate [periplasm] => Ubiquinone-8 [cytosol] + H2O [periplasm] + Nitrite [periplasm] | several | - | - | -
Nitrite Reductase (Ubiquinole-8, periplasm) | 3 Ubiquinol-8 [cytosol] + 2 H+ [periplasm] + Nitrite [periplasm] => 3 Ubiquinone-8 [cytosol] + 2 H2O [periplasm] + Ammonium [periplasm] | several | - | - | -
Nitrite Reductase (Menaquinole-8, periplasm) | 3 Menaquinol 8 [cytosol] + 2 H+ [periplasm] + Nitrite [periplasm] => 3 Menaquinone 8 [cytosol] + 2 H2O [periplasm] + Ammonium [periplasm] | several | - | - | -
Nitric oxide reductase (rubredoxin) | 2 H+ + 2 Nitric oxide + 2 Rubredoxin reduced => H2O + Nitrous oxide + 2 Rubredoxin oxidized | cytosol | - | WP_084056786.1 and WP_084057407.1 | -
Nitrous oxide reductase (nadh) | H+ + Nitrous oxide + NADH => H2O + NAD+ + Nitrogen | cytosol | 1.7.99.6 | WP_084058774.1 | -

Genes: WP_084057565.1, WP_084058998.1, WP_084058774.1, WP_084056786.1, WP_084057407.1

Subsystem: Nitrogen metabolism